One subsystem of EMBL GEMs Nocardia asteroides NBRC 15531, a genome-scale metabolic model of Nocardia asteroides NBRC 15531: 36 reactions and 1 gene.
The model file names no subsystems; reactions are grouped by the subsystem or pathway that their identifiers have in BiGG, VMH, KEGG or MetaCyc, so a group may be only a fragment of its pathway.

1. 3 hydroxyphenylacetic acid transport via diffusion extracellular to periplasm
   3 Hydroxyphenylacetic acid [extracellular space] <-> 3 Hydroxyphenylacetic acid [periplasm]
   Genes: EL493_RS04275 [WP_019044361_1]

2. Allantoin transport via diffusion (extracellular to periplasm)
   Allantoin [extracellular space] <-> Allantoin [periplasm]

3. Arsenite transport via diffusion (extracellular to periplasm)
   Arsenite [extracellular space] <-> Arsenite [periplasm]

4. Butanesulfonate transport via diffusion (extracellular to periplasm)
   Butanesulfonate [extracellular space] <-> Butanesulfonate [periplasm]

5. Calcium (Ca+2) transport via diffusion (extracellular to periplasm), EC 3.6.3.8
   Calcium [extracellular space] <-> Calcium [periplasm]

6. Cadmium (Cd+2) transport via diffusion (extracellular to periplasm)
   Cadmium [extracellular space] <-> Cadmium [periplasm]

7. Choline transport via diffusion (extracellular to periplasm)
   Choline [extracellular space] <-> Choline [periplasm]

8. Cellobiose transport transport via diffusion extracellular to periplasm
   Cellobiose [extracellular space] <-> Cellobiose [periplasm]
   Genes: EL493_RS04275 [WP_019044361_1]

9. Cellobiose transport via permease
   Cellobiose [periplasm] -> Cellobiose [cytosol]

10. Cobalt (Co+2) transport via diffusion (extracellular to periplasm)
   Co2+ [extracellular space] <-> Co2+ [periplasm]

11. L-carnitine transport via diffusion (extracellular to periplasm)
   L-Carnitine [extracellular space] <-> L-Carnitine [periplasm]

12. Copper (Cu+1) transport via diffusion (extracellular to periplasm)
   Cu+ [extracellular space] <-> Cu+ [periplasm]

13. L-cysteine transport via diffusion (extracellular to periplasm)
   L-Cysteine [extracellular space] <-> L-Cysteine [periplasm]

14. D-arabinose transport via diffusion (extracellular to periplasm)
   D Arabinose [extracellular space] <-> D Arabinose [periplasm]
   Genes: EL493_RS04275 [WP_019044361_1]

15. Decanoate transport via diffusion (extracellular to periplasm)
   Decanoate (n-C10:0) [extracellular space] <-> Decanoate (n-C10:0) [periplasm]

16. Ethanesulfonate transport via diffusion (extracellular to periplasm)
   Ethanesulfonate [extracellular space] <-> Ethanesulfonate [periplasm]

17. Iron (II) transport via diffusion (extracellular to periplasm)
   Fe2+ [extracellular space] <-> Fe2+ [periplasm]

18. D-fructose transport via diffusion (extracellular to periplasm)
   D-Fructose [extracellular space] <-> D-Fructose [periplasm]

19. Glucose transport via diffusion (extracellular to periplasm)
   D-Glucose [extracellular space] <-> D-Glucose [periplasm]

20. D-glucuronat transport via diffusion (extracellular to periplasm)
   D-Glucuronate [extracellular space] <-> D-Glucuronate [periplasm]

21. Glyceraldehyde transport via diffusion (extracellular to periplasm)
   D-Glyceraldehyde [extracellular space] <-> D-Glyceraldehyde [periplasm]

22. Glycine betaine transport via diffusion (extracellular to periplasm)
   Glycine betaine [extracellular space] <-> Glycine betaine [periplasm]

23. Glutathione transport via diffusion (extracellular to periplasm)
   Reduced glutathione [extracellular space] <-> Reduced glutathione [periplasm]

24. H2O transport via diffusion (extracellular to periplasm)
   H2O [extracellular space] <-> H2O [periplasm]
   Genes: none (spontaneous)

25. Mercury (Hg+2) transport via diffusion (extracellular to periplasm)
   Hg2+ [extracellular space] <-> Hg2+ [periplasm]

26. L-histidine transport via diffusion (extracellular to periplasm)
   L-Histidine [extracellular space] <-> L-Histidine [periplasm]

27. Isethionate transport via diffusion (extracellular to periplasm)
   Isethionic acid [extracellular space] <-> Isethionic acid [periplasm]

28. Magnesium (Mg+2) transport via diffusion (extracellular to periplasm)
   Magnesium [extracellular space] <-> Magnesium [periplasm]

29. Ammonia transport via diffusion (extracellular to periplasm)
   Ammonium [extracellular space] <-> Ammonium [periplasm]
   Genes: none (spontaneous)

30. Octanoate transport via diffusion (extracellular to periplasm)
   Octanoate (n-C8:0) [extracellular space] <-> Octanoate (n-C8:0) [periplasm]

31. Phosphate transport via diffusion (extracellular to periplasm)
   Phosphate [extracellular space] <-> Phosphate [periplasm]

32. Propionate transport via diffusion
   Propionate (n-C3:0) [extracellular space] <-> Propionate (n-C3:0) [periplasm]

33. Putrescine transport via diffusion (extracellular to periplasm)
   Putrescine [extracellular space] <-> Putrescine [periplasm]

34. Shikimate transport via diffusion (extracellular to periplasm)
   Shikimate [extracellular space] <-> Shikimate [periplasm]

35. Sulfoaceate transport via diffusion (extracellular to periplasm)
   Sulfoacetate [extracellular space] <-> Sulfoacetate [periplasm]

36. D-tartrate transport via diffusion (extracellular to periplasm)
   D-tartrate [extracellular space] <-> D-tartrate [periplasm]

Subsystem: Transport, Outer Membrane Porin